Organism: Marinactinospora thermotolerans DSM 45154. Proteins placed by automatic annotation (unreviewed entries).

Sub-pathway: CO(2) and NH(3) from urea (urease route)
Step 1 of 1: urease (EC 3.5.1.5). Genes: ureC (SAMN02745673_00684, A0A1T4LHY3), SAMN02745673_00683 (A0A1T4LI28), ureC (SAMN02745673_03655, A0A1T4SLF0), SAMN02745673_03656 (A0A1T4SLT7)
  urea + 2 H2O + H(+) = hydrogencarbonate + 2 NH4(+) [RHEA:20557]

Pathway: urea degradation (nitrogen metabolism) in Marinactinospora thermotolerans DSM 45154.
